A KEGG organism pathway
Organism: Cryptococcus bacillisporus (Eukaryotes > Fungi > Basidiomycetes > Tremellomycetes)
Genes are placed on KEGG's reference pathway by orthology. The organism may not use every step.

Reactions:
(Gal)1 (GlcNAc)2 (S)1 => (Gal)1 (GlcNAc)1 (S)1. G13074 + H2O <=> G01391 + N-Acetyl-D-glucosamine (R07809, EC 3.2.1.52). Catalysed by hexosaminidase: I312_104037 (91984082).
(Gal)1 (GlcNAc)2 (S)2 => (Gal)1 (GlcNAc)1 (S)1. G13073 + H2O <=> G01391 + N-Acetyl-D-glucosamine 6-sulfate (R07810, EC 3.2.1.52). Catalysed by hexosaminidase: I312_104037.

The pathway described above: Glycosaminoglycan degradation - Cryptococcus bacillisporus
KEGG pathway cbas00531
Class: Metabolism > Glycan biosynthesis and metabolism
